Organism: Citrus clementina
Source: PlantRegMap
Method: promoter scan with the factor's binding motif, no further support

Genes with the motif in their promoter (944):
Ciclev10033640m.g, Ciclev10019476m.g, Ciclev10026691m.g, Ciclev10009028m.g, Ciclev10018772m.g, Ciclev10021582m.g, Ciclev10025250m.g, Ciclev10018726m.g, Ciclev10028667m.g, Ciclev10012013m.g, Ciclev10000080m.g, Ciclev10027396m.g, Ciclev10011886m.g, Ciclev10004265m.g, Ciclev10011265m.g, Ciclev10028986m.g, Ciclev10001896m.g, Ciclev10026836m.g, Ciclev10005872m.g, Ciclev10030630m.g, Ciclev10006368m.g, Ciclev10018658m.g, Ciclev10015374m.g, Ciclev10021624m.g, Ciclev10011707m.g,
Ciclev10031956m.g, Ciclev10006937m.g, Ciclev10029791m.g, Ciclev10012475m.g, Ciclev10023065m.g, Ciclev10019771m.g, Ciclev10004629m.g, Ciclev10033589m.g, Ciclev10022855m.g, Ciclev10000241m.g, Ciclev10005508m.g, Ciclev10010348m.g, Ciclev10003459m.g, Ciclev10028040m.g, Ciclev10004736m.g, Ciclev10026640m.g, Ciclev10010269m.g, Ciclev10006781m.g, Ciclev10017054m.g, Ciclev10001527m.g, Ciclev10017204m.g, Ciclev10019596m.g, Ciclev10006733m.g, Ciclev10007403m.g, Ciclev10025314m.g,
Ciclev10027158m.g, Ciclev10024455m.g, Ciclev10019453m.g, Ciclev10010519m.g, Ciclev10025386m.g, Ciclev10020275m.g, Ciclev10006357m.g, Ciclev10022684m.g, Ciclev10031692m.g, Ciclev10011062m.g, Ciclev10028754m.g, Ciclev10005645m.g, Ciclev10019830m.g, Ciclev10026357m.g, Ciclev10011533m.g, Ciclev10018545m.g, Ciclev10008707m.g, Ciclev10003084m.g, Ciclev10025621m.g, Ciclev10023209m.g, Ciclev10006874m.g, Ciclev10008134m.g, Ciclev10020962m.g, Ciclev10027999m.g, Ciclev10011720m.g,
Ciclev10022731m.g, Ciclev10026675m.g, Ciclev10005042m.g, Ciclev10001599m.g, Ciclev10016980m.g, Ciclev10026205m.g, Ciclev10014884m.g, Ciclev10010088m.g, Ciclev10023807m.g, Ciclev10006339m.g, Ciclev10019681m.g, Ciclev10022064m.g, Ciclev10031803m.g, Ciclev10026840m.g, Ciclev10013775m.g, Ciclev10030724m.g, Ciclev10027941m.g, Ciclev10023826m.g, Ciclev10004606m.g, Ciclev10008790m.g, Ciclev10029994m.g, Ciclev10017323m.g, Ciclev10024469m.g, Ciclev10020159m.g, Ciclev10002843m.g,
Ciclev10013814m.g, Ciclev10021279m.g, Ciclev10031757m.g, Ciclev10019965m.g, Ciclev10026914m.g, Ciclev10032637m.g, Ciclev10031477m.g, Ciclev10010231m.g, Ciclev10015195m.g, Ciclev10020462m.g, Ciclev10031633m.g, Ciclev10021923m.g, Ciclev10028058m.g, Ciclev10031568m.g, Ciclev10001045m.g, Ciclev10020348m.g, Ciclev10002888m.g, Ciclev10021601m.g, Ciclev10017839m.g, Ciclev10025589m.g, Ciclev10019793m.g, Ciclev10031235m.g, Ciclev10026572m.g, Ciclev10004560m.g, Ciclev10027036m.g,
Ciclev10029940m.g, Ciclev10000845m.g, Ciclev10028942m.g, Ciclev10014472m.g, Ciclev10015966m.g, Ciclev10011045m.g, Ciclev10019481m.g, Ciclev10007290m.g, Ciclev10032093m.g, Ciclev10015960m.g, Ciclev10011623m.g, Ciclev10019816m.g, Ciclev10012493m.g, Ciclev10019396m.g, Ciclev10009291m.g, Ciclev10015688m.g, Ciclev10023160m.g, Ciclev10020999m.g, Ciclev10018355m.g, Ciclev10017411m.g, Ciclev10028436m.g, Ciclev10005219m.g, Ciclev10014694m.g, Ciclev10031682m.g, Ciclev10017406m.g,
Ciclev10031292m.g, Ciclev10030830m.g, Ciclev10008181m.g, Ciclev10030684m.g, Ciclev10029592m.g, Ciclev10022260m.g, Ciclev10009328m.g, Ciclev10017914m.g, Ciclev10023753m.g, Ciclev10029767m.g, Ciclev10020652m.g, Ciclev10024691m.g, Ciclev10012631m.g, Ciclev10002100m.g, Ciclev10013354m.g, Ciclev10004933m.g, Ciclev10016259m.g, Ciclev10010493m.g, Ciclev10016469m.g, Ciclev10030196m.g, Ciclev10012547m.g, Ciclev10014185m.g, Ciclev10015425m.g, Ciclev10033122m.g, Ciclev10006168m.g,
Ciclev10031089m.g, Ciclev10009612m.g, Ciclev10014773m.g, Ciclev10005406m.g, Ciclev10021732m.g, Ciclev10031175m.g, Ciclev10017606m.g, Ciclev10031035m.g, Ciclev10001862m.g, Ciclev10026849m.g, Ciclev10021118m.g, Ciclev10023893m.g, Ciclev10028112m.g, Ciclev10028720m.g, Ciclev10003356m.g, Ciclev10032537m.g, Ciclev10031852m.g, Ciclev10026167m.g, Ciclev10020951m.g, Ciclev10009503m.g, Ciclev10022791m.g, Ciclev10012022m.g, Ciclev10007169m.g, Ciclev10012279m.g, Ciclev10015254m.g,
Ciclev10002349m.g, Ciclev10007544m.g, Ciclev10025192m.g, Ciclev10026526m.g, Ciclev10014523m.g, Ciclev10025480m.g, Ciclev10013073m.g, Ciclev10023441m.g, Ciclev10023003m.g, Ciclev10006788m.g, Ciclev10003231m.g, Ciclev10023819m.g, Ciclev10020161m.g, Ciclev10032050m.g, Ciclev10031450m.g, Ciclev10004762m.g, Ciclev10008557m.g, Ciclev10022560m.g, Ciclev10003152m.g, Ciclev10010560m.g, Ciclev10007516m.g, Ciclev10032798m.g, Ciclev10031558m.g, Ciclev10008844m.g, Ciclev10033011m.g,
Ciclev10005687m.g, Ciclev10027794m.g, Ciclev10023088m.g, Ciclev10010530m.g, Ciclev10022767m.g, Ciclev10024875m.g, Ciclev10028524m.g, Ciclev10014248m.g, Ciclev10011418m.g, Ciclev10028671m.g, Ciclev10011800m.g, Ciclev10016094m.g, Ciclev10030945m.g, Ciclev10014390m.g, Ciclev10024279m.g, Ciclev10005127m.g, Ciclev10010284m.g, Ciclev10009720m.g, Ciclev10000382m.g, Ciclev10032544m.g, Ciclev10013759m.g, Ciclev10011515m.g, Ciclev10025536m.g, Ciclev10027702m.g, Ciclev10020420m.g,
Ciclev10009752m.g, Ciclev10022679m.g, Ciclev10027891m.g, Ciclev10017107m.g, Ciclev10027078m.g, Ciclev10001580m.g, Ciclev10000355m.g, Ciclev10001505m.g, Ciclev10004576m.g, Ciclev10004290m.g, Ciclev10012707m.g, Ciclev10016691m.g, Ciclev10027348m.g, Ciclev10033882m.g, Ciclev10007546m.g, Ciclev10016092m.g, Ciclev10016374m.g, Ciclev10017949m.g, Ciclev10012243m.g, Ciclev10031574m.g, Ciclev10016434m.g, Ciclev10031813m.g, Ciclev10033853m.g, Ciclev10017115m.g, Ciclev10005384m.g,
Ciclev10026728m.g, Ciclev10030687m.g, Ciclev10004507m.g, Ciclev10001096m.g, Ciclev10007247m.g, Ciclev10031498m.g, Ciclev10024484m.g, Ciclev10011998m.g, Ciclev10004702m.g, Ciclev10017676m.g, Ciclev10022307m.g, Ciclev10032688m.g, Ciclev10023246m.g, Ciclev10019980m.g, Ciclev10006996m.g, Ciclev10020574m.g, Ciclev10006261m.g, Ciclev10026791m.g, Ciclev10007795m.g, Ciclev10029203m.g, Ciclev10031090m.g, Ciclev10011260m.g, Ciclev10006071m.g, Ciclev10010507m.g, Ciclev10027539m.g,
Ciclev10021941m.g, Ciclev10002678m.g, Ciclev10003318m.g, Ciclev10028110m.g, Ciclev10027674m.g, Ciclev10016237m.g, Ciclev10021674m.g, Ciclev10028347m.g, Ciclev10001022m.g, Ciclev10002346m.g, Ciclev10021543m.g, Ciclev10006821m.g, Ciclev10024541m.g, Ciclev10001047m.g, Ciclev10020460m.g, Ciclev10018555m.g, Ciclev10008705m.g, Ciclev10019069m.g, Ciclev10016328m.g, Ciclev10007723m.g, Ciclev10011694m.g, Ciclev10001615m.g, Ciclev10019165m.g, Ciclev10032622m.g, Ciclev10003969m.g,
Ciclev10017075m.g, Ciclev10025018m.g, Ciclev10000648m.g, Ciclev10011186m.g, Ciclev10003995m.g, Ciclev10021529m.g, Ciclev10023358m.g, Ciclev10012334m.g, Ciclev10023032m.g, Ciclev10002776m.g, Ciclev10015873m.g, Ciclev10030111m.g, Ciclev10005364m.g, Ciclev10034007m.g, Ciclev10007330m.g, Ciclev10005677m.g, Ciclev10008006m.g, Ciclev10002337m.g, Ciclev10016859m.g, Ciclev10004452m.g, Ciclev10020616m.g, Ciclev10029598m.g, Ciclev10009865m.g, Ciclev10021339m.g, Ciclev10013164m.g,
Ciclev10011811m.g, Ciclev10013553m.g, Ciclev10010603m.g, Ciclev10018112m.g, Ciclev10011632m.g, Ciclev10013792m.g, Ciclev10020723m.g, Ciclev10026304m.g, Ciclev10005111m.g, Ciclev10031728m.g, Ciclev10021570m.g, Ciclev10000604m.g, Ciclev10008812m.g, Ciclev10010952m.g, Ciclev10023475m.g, Ciclev10032527m.g, Ciclev10019978m.g, Ciclev10006485m.g, Ciclev10026670m.g, Ciclev10031572m.g, Ciclev10015211m.g, Ciclev10032502m.g, Ciclev10012656m.g, Ciclev10026115m.g, Ciclev10001464m.g,
Ciclev10019641m.g, Ciclev10009499m.g, Ciclev10020175m.g, Ciclev10008808m.g, Ciclev10010943m.g, Ciclev10006155m.g, Ciclev10007272m.g, Ciclev10020147m.g, Ciclev10023816m.g, Ciclev10032987m.g, Ciclev10008958m.g, Ciclev10024376m.g, Ciclev10004787m.g, Ciclev10000537m.g, Ciclev10000513m.g, Ciclev10010946m.g, Ciclev10020533m.g, Ciclev10029753m.g, Ciclev10014865m.g, Ciclev10024210m.g, Ciclev10032350m.g, Ciclev10005133m.g, Ciclev10003139m.g, Ciclev10000991m.g, Ciclev10015864m.g,
Ciclev10012754m.g, Ciclev10004179m.g, Ciclev10019630m.g, Ciclev10029442m.g, Ciclev10007068m.g, Ciclev10022949m.g, Ciclev10014491m.g, Ciclev10029379m.g, Ciclev10032956m.g, Ciclev10019250m.g, Ciclev10019524m.g, Ciclev10005110m.g, Ciclev10029324m.g, Ciclev10033760m.g, Ciclev10033872m.g, Ciclev10012094m.g, Ciclev10017889m.g, Ciclev10031427m.g, Ciclev10022120m.g, Ciclev10012376m.g, Ciclev10008155m.g, Ciclev10009275m.g, Ciclev10027580m.g, Ciclev10018373m.g, Ciclev10011409m.g,
Ciclev10033444m.g, Ciclev10008921m.g, Ciclev10019759m.g, Ciclev10020453m.g, Ciclev10030355m.g, Ciclev10023760m.g, Ciclev10023199m.g, Ciclev10021998m.g, Ciclev10013877m.g, Ciclev10006769m.g, Ciclev10031076m.g, Ciclev10026715m.g, Ciclev10031058m.g, Ciclev10016282m.g, Ciclev10024243m.g, Ciclev10022373m.g, Ciclev10007301m.g, Ciclev10000481m.g, Ciclev10026842m.g, Ciclev10010808m.g, Ciclev10017565m.g, Ciclev10020829m.g, Ciclev10016129m.g, Ciclev10032410m.g, Ciclev10028446m.g,
Ciclev10001894m.g, Ciclev10031147m.g, Ciclev10023235m.g, Ciclev10030707m.g, Ciclev10029551m.g, Ciclev10008777m.g, Ciclev10020858m.g, Ciclev10025331m.g, Ciclev10000761m.g, Ciclev10015921m.g, Ciclev10011995m.g, Ciclev10032828m.g, Ciclev10021228m.g, Ciclev10025109m.g, Ciclev10016575m.g, Ciclev10015251m.g, Ciclev10001956m.g, Ciclev10019301m.g, Ciclev10033102m.g, Ciclev10017002m.g, Ciclev10024060m.g, Ciclev10001726m.g, Ciclev10014864m.g, Ciclev10022416m.g, Ciclev10011834m.g,
Ciclev10020092m.g, Ciclev10025370m.g, Ciclev10025774m.g, Ciclev10029486m.g, Ciclev10015442m.g, Ciclev10003721m.g, Ciclev10014532m.g, Ciclev10002089m.g, Ciclev10007677m.g, Ciclev10022056m.g, Ciclev10023415m.g, Ciclev10004329m.g, Ciclev10008410m.g, Ciclev10006074m.g, Ciclev10006172m.g, Ciclev10011370m.g, Ciclev10016091m.g, Ciclev10016515m.g, Ciclev10014969m.g, Ciclev10022553m.g, Ciclev10003726m.g, Ciclev10020223m.g, Ciclev10011212m.g, Ciclev10031918m.g, Ciclev10021546m.g,
Ciclev10000558m.g, Ciclev10033267m.g, Ciclev10005270m.g, Ciclev10005220m.g, Ciclev10005606m.g, Ciclev10017429m.g, Ciclev10027584m.g, Ciclev10002103m.g, Ciclev10017097m.g, Ciclev10032930m.g, Ciclev10008012m.g, Ciclev10033029m.g, Ciclev10018337m.g, Ciclev10003431m.g, Ciclev10020366m.g, Ciclev10031652m.g, Ciclev10028226m.g, Ciclev10019855m.g, Ciclev10009657m.g, Ciclev10002101m.g, Ciclev10008821m.g, Ciclev10029309m.g, Ciclev10015327m.g, Ciclev10013026m.g, Ciclev10026867m.g,
Ciclev10008721m.g, Ciclev10002284m.g, Ciclev10021525m.g, Ciclev10014413m.g, Ciclev10019618m.g, Ciclev10029825m.g, Ciclev10019292m.g, Ciclev10016252m.g, Ciclev10029657m.g, Ciclev10004066m.g, Ciclev10008001m.g, Ciclev10021061m.g, Ciclev10000392m.g, Ciclev10000344m.g, Ciclev10024728m.g, Ciclev10004620m.g, Ciclev10016133m.g, Ciclev10026722m.g, Ciclev10004899m.g, Ciclev10032938m.g, Ciclev10028926m.g, Ciclev10000949m.g, Ciclev10025029m.g, Ciclev10030202m.g, Ciclev10018609m.g,
Ciclev10004957m.g, Ciclev10001700m.g, Ciclev10001720m.g, Ciclev10008160m.g, Ciclev10006472m.g, Ciclev10001927m.g, Ciclev10024977m.g, Ciclev10014010m.g, Ciclev10032499m.g, Ciclev10025009m.g, Ciclev10020309m.g, Ciclev10013715m.g, Ciclev10029887m.g, Ciclev10024287m.g, Ciclev10022061m.g, Ciclev10004841m.g, Ciclev10005527m.g, Ciclev10020327m.g, Ciclev10013140m.g, Ciclev10021292m.g, Ciclev10013843m.g, Ciclev10012544m.g, Ciclev10020717m.g, Ciclev10011483m.g, Ciclev10016256m.g,
Ciclev10002655m.g, Ciclev10012971m.g, Ciclev10001901m.g, Ciclev10028526m.g, Ciclev10032400m.g, Ciclev10004249m.g, Ciclev10029161m.g, Ciclev10026643m.g, Ciclev10008432m.g, Ciclev10029830m.g, Ciclev10031927m.g, Ciclev10019847m.g, Ciclev10025746m.g, Ciclev10005473m.g, Ciclev10022219m.g, Ciclev10024792m.g, Ciclev10019565m.g, Ciclev10027872m.g, Ciclev10030031m.g, Ciclev10027724m.g, Ciclev10012048m.g, Ciclev10018123m.g, Ciclev10016927m.g, Ciclev10014807m.g, Ciclev10030851m.g,
Ciclev10027973m.g, Ciclev10028324m.g, Ciclev10002041m.g, Ciclev10020217m.g, Ciclev10015208m.g, Ciclev10017488m.g, Ciclev10030834m.g, Ciclev10027477m.g, Ciclev10011197m.g, Ciclev10013227m.g, Ciclev10019940m.g, Ciclev10003697m.g, Ciclev10022474m.g, Ciclev10019841m.g, Ciclev10017835m.g, Ciclev10025895m.g, Ciclev10003024m.g, Ciclev10001405m.g, Ciclev10032130m.g, Ciclev10022291m.g, Ciclev10000528m.g, Ciclev10024229m.g, Ciclev10000921m.g, Ciclev10025639m.g, Ciclev10020783m.g,
Ciclev10013848m.g, Ciclev10017607m.g, Ciclev10031301m.g, Ciclev10027882m.g, Ciclev10015833m.g, Ciclev10014441m.g, Ciclev10013023m.g, Ciclev10004783m.g, Ciclev10003523m.g, Ciclev10003191m.g, Ciclev10031219m.g, Ciclev10033753m.g, Ciclev10024190m.g, Ciclev10019479m.g, Ciclev10019853m.g, Ciclev10019670m.g, Ciclev10023874m.g, Ciclev10000180m.g, Ciclev10024683m.g, Ciclev10028844m.g, Ciclev10022644m.g, Ciclev10010574m.g, Ciclev10012450m.g, Ciclev10008564m.g, Ciclev10005353m.g,
Ciclev10021045m.g, Ciclev10033615m.g, Ciclev10013107m.g, Ciclev10007208m.g, Ciclev10017788m.g, Ciclev10022547m.g, Ciclev10022050m.g, Ciclev10033712m.g, Ciclev10007513m.g, Ciclev10011685m.g, Ciclev10028078m.g, Ciclev10015194m.g, Ciclev10023074m.g, Ciclev10011466m.g, Ciclev10012202m.g, Ciclev10018289m.g, Ciclev10025294m.g, Ciclev10009810m.g, Ciclev10024139m.g, Ciclev10014221m.g, Ciclev10000910m.g, Ciclev10022123m.g, Ciclev10031777m.g, Ciclev10004835m.g, Ciclev10024689m.g,
Ciclev10030967m.g, Ciclev10027449m.g, Ciclev10007591m.g, Ciclev10031060m.g, Ciclev10021639m.g, Ciclev10023962m.g, Ciclev10020719m.g, Ciclev10016017m.g, Ciclev10018204m.g, Ciclev10029238m.g, Ciclev10015910m.g, Ciclev10016175m.g, Ciclev10004565m.g, Ciclev10029823m.g, Ciclev10007054m.g, Ciclev10015100m.g, Ciclev10026850m.g, Ciclev10029517m.g, Ciclev10011364m.g, Ciclev10007600m.g, Ciclev10006634m.g, Ciclev10011146m.g, Ciclev10000022m.g, Ciclev10022085m.g, Ciclev10003529m.g,
Ciclev10006337m.g, Ciclev10000086m.g, Ciclev10020090m.g, Ciclev10015675m.g, Ciclev10011141m.g, Ciclev10030903m.g, Ciclev10017551m.g, Ciclev10015091m.g, Ciclev10020729m.g, Ciclev10001787m.g, Ciclev10005751m.g, Ciclev10004499m.g, Ciclev10028139m.g, Ciclev10001640m.g, Ciclev10026750m.g, Ciclev10015452m.g, Ciclev10009135m.g, Ciclev10000037m.g, Ciclev10006631m.g, Ciclev10025220m.g, Ciclev10033318m.g, Ciclev10006304m.g, Ciclev10027664m.g, Ciclev10032582m.g, Ciclev10018443m.g,
Ciclev10003904m.g, Ciclev10026806m.g, Ciclev10023791m.g, Ciclev10028494m.g, Ciclev10023693m.g, Ciclev10002251m.g, Ciclev10018937m.g, Ciclev10031697m.g, Ciclev10027474m.g, Ciclev10028046m.g, Ciclev10017504m.g, Ciclev10001093m.g, Ciclev10026748m.g, Ciclev10024246m.g, Ciclev10019778m.g, Ciclev10019961m.g, Ciclev10019786m.g, Ciclev10029866m.g, Ciclev10032014m.g, Ciclev10003113m.g, Ciclev10004806m.g, Ciclev10006263m.g, Ciclev10005326m.g, Ciclev10026125m.g, Ciclev10001976m.g,
Ciclev10027671m.g, Ciclev10004207m.g, Ciclev10016186m.g, Ciclev10009016m.g, Ciclev10006950m.g, Ciclev10029875m.g, Ciclev10019386m.g, Ciclev10014957m.g, Ciclev10001739m.g, Ciclev10027800m.g, Ciclev10004558m.g, Ciclev10013763m.g, Ciclev10021073m.g, Ciclev10020838m.g, Ciclev10007171m.g, Ciclev10021762m.g, Ciclev10033422m.g, Ciclev10007196m.g, Ciclev10015496m.g, Ciclev10009143m.g, Ciclev10021188m.g, Ciclev10025916m.g, Ciclev10019337m.g, Ciclev10000207m.g, Ciclev10023526m.g,
Ciclev10010958m.g, Ciclev10029610m.g, Ciclev10014162m.g, Ciclev10026193m.g, Ciclev10013390m.g, Ciclev10031493m.g, Ciclev10020883m.g, Ciclev10022348m.g, Ciclev10007639m.g, Ciclev10031989m.g, Ciclev10024583m.g, Ciclev10004589m.g, Ciclev10014723m.g, Ciclev10008944m.g, Ciclev10016102m.g, Ciclev10029627m.g, Ciclev10025991m.g, Ciclev10033276m.g, Ciclev10023706m.g, Ciclev10029217m.g, Ciclev10016107m.g, Ciclev10021004m.g, Ciclev10000559m.g, Ciclev10017501m.g, Ciclev10021507m.g,
Ciclev10001231m.g, Ciclev10004525m.g, Ciclev10032824m.g, Ciclev10015335m.g, Ciclev10014497m.g, Ciclev10018333m.g, Ciclev10004590m.g, Ciclev10004941m.g, Ciclev10025400m.g, Ciclev10009223m.g, Ciclev10033481m.g, Ciclev10028331m.g, Ciclev10004155m.g, Ciclev10020378m.g, Ciclev10015163m.g, Ciclev10012635m.g, Ciclev10029315m.g, Ciclev10000161m.g, Ciclev10009812m.g, Ciclev10014057m.g, Ciclev10027956m.g, Ciclev10004080m.g, Ciclev10020330m.g, Ciclev10003954m.g, Ciclev10014513m.g,
Ciclev10026595m.g, Ciclev10028516m.g, Ciclev10029751m.g, Ciclev10012109m.g, Ciclev10028143m.g, Ciclev10000358m.g, Ciclev10016384m.g, Ciclev10025155m.g, Ciclev10017232m.g, Ciclev10014432m.g, Ciclev10025074m.g, Ciclev10007532m.g, Ciclev10011268m.g, Ciclev10017172m.g, Ciclev10028768m.g, Ciclev10031116m.g, Ciclev10016917m.g, Ciclev10020203m.g, Ciclev10014628m.g, Ciclev10010192m.g, Ciclev10033497m.g, Ciclev10019838m.g, Ciclev10013737m.g, Ciclev10020454m.g, Ciclev10020410m.g,
Ciclev10019279m.g, Ciclev10030404m.g, Ciclev10022798m.g, Ciclev10025712m.g, Ciclev10011433m.g, Ciclev10008644m.g, Ciclev10015544m.g, Ciclev10013206m.g, Ciclev10019193m.g, Ciclev10005100m.g, Ciclev10004024m.g, Ciclev10029409m.g, Ciclev10026408m.g, Ciclev10009701m.g, Ciclev10008014m.g, Ciclev10009540m.g, Ciclev10018161m.g, Ciclev10008984m.g, Ciclev10023992m.g, Ciclev10012160m.g, Ciclev10009435m.g, Ciclev10022720m.g, Ciclev10009811m.g, Ciclev10014760m.g, Ciclev10009045m.g,
Ciclev10028781m.g, Ciclev10026661m.g, Ciclev10014471m.g, Ciclev10013826m.g, Ciclev10014447m.g, Ciclev10002691m.g, Ciclev10021128m.g, Ciclev10026168m.g, Ciclev10020826m.g, Ciclev10015508m.g, Ciclev10015641m.g, Ciclev10031619m.g, Ciclev10015901m.g, Ciclev10016585m.g, Ciclev10014656m.g, Ciclev10007619m.g, Ciclev10013748m.g, Ciclev10025466m.g, Ciclev10019276m.g, Ciclev10004136m.g, Ciclev10021960m.g, Ciclev10004836m.g, Ciclev10013766m.g, Ciclev10004873m.g, Ciclev10018829m.g,
Ciclev10000508m.g, Ciclev10004407m.g, Ciclev10012248m.g, Ciclev10012015m.g, Ciclev10032020m.g, Ciclev10019132m.g, Ciclev10015832m.g, Ciclev10031957m.g, Ciclev10008843m.g, Ciclev10003699m.g, Ciclev10010585m.g, Ciclev10001327m.g, Ciclev10030876m.g, Ciclev10004554m.g, Ciclev10014148m.g, Ciclev10019972m.g, Ciclev10000005m.g, Ciclev10020322m.g, Ciclev10030734m.g, Ciclev10032268m.g, Ciclev10016098m.g, Ciclev10014130m.g, Ciclev10017900m.g, Ciclev10024197m.g, Ciclev10010768m.g,
Ciclev10028827m.g, Ciclev10004277m.g, Ciclev10011923m.g, Ciclev10027000m.g, Ciclev10028056m.g, Ciclev10033622m.g, Ciclev10027678m.g, Ciclev10010051m.g, Ciclev10014251m.g, Ciclev10030636m.g, Ciclev10004618m.g, Ciclev10021261m.g, Ciclev10023600m.g, Ciclev10019054m.g, Ciclev10020489m.g, Ciclev10013238m.g, Ciclev10008027m.g, Ciclev10018996m.g, Ciclev10009534m.g

Regulon: Ciclev10012135m.g targets
